EMBL GEMs Nocardiopsis dassonvillei subsp dassonvillei DSM 43111: Purine and Pyrimidine Biosynthesis
Organism: Nocardiopsis dassonvillei subsp dassonvillei DSM 43111
20 reactions and 29 genes.
The model file names no subsystems; reactions are grouped by the subsystem or pathway that their identifiers have in BiGG, VMH, KEGG or MetaCyc, so a group may be only a fragment of its pathway.

reaction | equation | compartment | EC | gene rule | PMID
Adenylosuccinate synthase | L-Aspartate + GTP + IMP => N6-(1,2-Dicarboxyethyl)-AMP + GDP + 2 H+ + Phosphate | cytosol | 6.3.4.4 | WP_013151884.1 or ACSUPP_RS12835 [WP_013155628_1] | -
Adenylsuccinate lyase | N6-(1,2-Dicarboxyethyl)-AMP <=> AMP + Fumarate | cytosol | 4.3.2.2 | purB [WP_013153461_1] | -
Adenylosuccinate lyase | (S)-2-[5-Amino-1-(5-phospho-D-ribosyl)imidazole-4-carboxamido]succinate <=> 5-Amino-1-(5-Phospho-D-ribosyl)imidazole-4-carboxamide + Fumarate | cytosol | 4.3.2.2 | purB [WP_013153461_1] | -
Phosphoribosylaminoimidazolecarboxamide formyltransferase | 10-Formyltetrahydrofolate + 5-Amino-1-(5-Phospho-D-ribosyl)imidazole-4-carboxamide <=> 5-Formamido-1-(5-phospho-D-ribosyl)imidazole-4-carboxamide + 5,6,7,8-Tetrahydrofolate | cytosol | 2.1.2.3 | WP_013154968.1 | -
IMP cyclohydrolase | H2O + IMP <=> 5-Formamido-1-(5-phospho-D-ribosyl)imidazole-4-carboxamide | cytosol | 3.5.4.10 | WP_013154968.1 | -
Phosphoribosylglycinamide formyltransferase | 10-Formyltetrahydrofolate + N1-(5-Phospho-D-ribosyl)glycinamide <=> N2-Formyl-N1-(5-phospho-D-ribosyl)glycinamide + H+ + 5,6,7,8-Tetrahydrofolate | cytosol | 2.1.2.2 | purN [WP_019609760_1] | -
Phosphoribosylformylglycinamidine synthase | ATP + N2-Formyl-N1-(5-phospho-D-ribosyl)glycinamide + L-Glutamine + H2O => ADP + 2-(Formamido)-N1-(5-phospho-D-ribosyl)acetamidine + L-Glutamate + H+ + Phosphate | cytosol | 6.3.5.3 | purL [WP_013156396_1] and purQ [WP_013156398_1] | -
Phosphoribosylaminoimidazole synthase | ATP + 2-(Formamido)-N1-(5-phospho-D-ribosyl)acetamidine => ADP + 5-amino-1-(5-phospho-D-ribosyl)imidazole + 2 H+ + Phosphate | cytosol | 6.3.3.1 | purM [WP_013155384_1] | -
Aspartate carbamoyltransferase | L-Aspartate + Carbamoyl phosphate => N-Carbamoyl-L-aspartate + H+ + Phosphate | cytosol | 2.1.3.2 | WP_013154121.1 | -
Dihydroorotase | (S)-Dihydroorotate + H2O <=> N-Carbamoyl-L-aspartate + H+ | cytosol | 3.5.2.3 | WP_013154120.1 or ACSUPP_RS09880 [WP_013156476_1] | -
CTP synthase (glutamine) | ATP + L-Glutamine + H2O + UTP => ADP + CTP + L-Glutamate + 2 H+ + Phosphate | cytosol | 6.3.4.2 | pyrG [WP_013152020_1] | -
Dihydoorotic acid dehydrogenase (quinone8) | (S)-Dihydroorotate + Ubiquinone-8 => Orotate + Ubiquinol-8 | cytosol | - | WP_013151850.1 | -
Orotate phosphoribosyltransferase | Orotidine 5'-phosphate + Diphosphate <=> Orotate + 5-Phospho-alpha-D-ribose 1-diphosphate | cytosol | 2.4.2.10 | pyrE [WP_013155624_1] | -
Glutamine phosphoribosyldiphosphate amidotransferase | L-Glutamine + H2O + 5-Phospho-alpha-D-ribose 1-diphosphate => L-Glutamate + Diphosphate + 5-Phospho-beta-D-ribosylamine | cytosol | 2.4.2.14 | hisH [WP_013154203_1] or purF [WP_026338063_1] | -
Phosphoribosylglycinamide synthase | ATP + Glycine + 5-Phospho-beta-D-ribosylamine <=> ADP + N1-(5-Phospho-D-ribosyl)glycinamide + H+ + Phosphate | cytosol | 6.3.4.13 | purD [WP_013155629_1] | -
Dihydroorotic acid (menaquinone-8) | (S)-Dihydroorotate + Menaquinone 8 => Menaquinol 8 + Orotate | cytosol | - | WP_013151850.1 or (ACSUPP_RS20465 [WP_013154117_1] and ACSUPP_RS20470 [WP_041552794_1]) | -
IMP dehydrogenase | H2O + IMP + NAD+ => H+ + NADH + Xanthosine 5'-phosphate | cytosol | 1.1.1.205 | ACSUPP_RS02260 [WP_013152154_1] or ACSUPP_RS00110 [WP_013152604_1] or ACSUPP_RS14095 [WP_013155380_1] or ACSUPP_RS15910 [WP_041552882_1] or (WP_013151341.1 and guaB [WP_013155027_1] and ACSUPP_RS15910 [WP_041552882_1]) | -
GMP synthase | ATP + L-Glutamine + H2O + Xanthosine 5'-phosphate => AMP + L-Glutamate + GMP + 2 H+ + Diphosphate | cytosol | 6.3.5.2 | guaA [WP_013155010_1] | -
Orotidine-5'-phosphate decarboxylase | H+ + Orotidine 5'-phosphate => CO2 + UMP | cytosol | 4.1.1.23 | pyrF [WP_013154115_1] | -
Phosphoribosylaminoimidazolesuccinocarboxamide synthase | 5-amino-1-(5-phospho-D-ribosyl)imidazole-4-carboxylate + L-Aspartate + ATP => (S)-2-[5-Amino-1-(5-phospho-D-ribosyl)imidazole-4-carboxamido]succinate + ADP + H+ + Phosphate | cytosol | 6.3.2.6 | WP_013155433.1 or ACSUPP_RS12825 [WP_013155630_1] | -